Organism: Limnobaculum zhutongyuii. Proteins placed by automatic annotation (unreviewed entries).

Other members. Genes: EKN56_12165 (A0A411WLG3)

Pathway: protein glycosylation (protein modification) in Limnobaculum zhutongyuii.
